Organism: Caldicellulosiruptor hydrothermalis 108. Proteins placed by automatic annotation (unreviewed entries).

Sub-pathway: UDP-N-acetyl-alpha-D-glucosamine from N-acetyl-alpha-D-glucosamine 1-phosphate
Step 1 of 1: UDP-N-acetylglucosamine diphosphorylase (EC 2.7.7.23); glucosamine-1-phosphate N-acetyltransferase (EC 2.3.1.157). Genes: glmU (Calhy_2021, E4QEB2)
  N-acetyl-alpha-D-glucosamine 1-phosphate + UTP + H(+) = UDP-N-acetyl-alpha-D-glucosamine + diphosphate [RHEA:13509]
  alpha-D-glucosamine 1-phosphate + acetyl-CoA = N-acetyl-alpha-D-glucosamine 1-phosphate + CoA + H(+) [RHEA:13725]

Pathway: UDP-N-acetyl-alpha-D-glucosamine biosynthesis (nucleotide-sugar biosynthesis) in Caldicellulosiruptor hydrothermalis 108.
